Organism: Mycobacterium hiberniae. Proteins placed by automatic annotation (unreviewed entries).

Sub-pathway: N(2)-acetyl-L-ornithine from L-glutamate
Step 1 of 4: amino-acid N-acetyltransferase (EC 2.3.1.1); glutamate N-acetyltransferase (EC 2.3.1.35). Genes: argJ (MHIB_12830, A0A7I7X136)
  L-glutamate + acetyl-CoA = N-acetyl-L-glutamate + CoA + H(+) [RHEA:24292]
  N(2)-acetyl-L-ornithine + L-glutamate = N-acetyl-L-glutamate + L-ornithine [RHEA:15349]
Step 2 of 4: acetylglutamate kinase (EC 2.7.2.8). Genes: argB (MHIB_12840, A0A7I7WZB8)
  N-acetyl-L-glutamate + ATP = N-acetyl-L-glutamyl 5-phosphate + ADP [RHEA:14629]
Step 3 of 4: N-acetyl-gamma-glutamyl-phosphate reductase (EC 1.2.1.38). Genes: argC (MHIB_12820, A0A7I7WZE3)
  N-acetyl-L-glutamate 5-semialdehyde + phosphate + NADP(+) = N-acetyl-L-glutamyl 5-phosphate + NADPH + H(+) [RHEA:21588]
Step 4 of 4: acetylornithine transaminase (EC 2.6.1.11). Genes: argD (MHIB_12850, A0A7I7X1Y7)
  N(2)-acetyl-L-ornithine + 2-oxoglutarate = N-acetyl-L-glutamate 5-semialdehyde + L-glutamate [RHEA:18049]

Sub-pathway: carbamoyl phosphate from bicarbonate
Step 1 of 1: carbamoyl-phosphate synthase (glutamine-hydrolyzing) (EC 6.3.5.5). Genes: carA (MHIB_17640, A0A7I7X0R6)
  hydrogencarbonate + L-glutamine + 2 ATP + H2O = carbamoyl phosphate + L-glutamate + 2 ADP + phosphate + 2 H(+) [RHEA:18633]
  L-glutamine + H2O = L-glutamate + NH4(+) [RHEA:15889]
Step 1 of 1: carbamoyl-phosphate synthase (glutamine-hydrolyzing) (EC 6.3.5.5); carbamoyl-phosphate synthase (ammonia) (EC 6.3.4.16). Genes: carB (MHIB_17630, A0A7I7X2C7)
  hydrogencarbonate + L-glutamine + 2 ATP + H2O = carbamoyl phosphate + L-glutamate + 2 ADP + phosphate + 2 H(+) [RHEA:18633]
  hydrogencarbonate + NH4(+) + 2 ATP = carbamoyl phosphate + 2 ADP + phosphate + 2 H(+) [RHEA:18029]

Sub-pathway: L-arginine from L-ornithine and carbamoyl phosphate
Step 2 of 3: argininosuccinate synthase (EC 6.3.4.5). Genes: argG (MHIB_12880, A0A7I7X0R2)
  L-citrulline + L-aspartate + ATP = 2-(N(omega)-L-arginino)succinate + AMP + diphosphate + H(+) [RHEA:10932]
Step 3 of 3: argininosuccinate lyase (EC 4.3.2.1). Genes: argH (MHIB_12890, A0A7I7X241)
  2-(N(omega)-L-arginino)succinate = fumarate + L-arginine [RHEA:24020]

Not placed at a step:
Other members. Genes: argR (MHIB_12870, A0A7I7WZ80)

Pathway: L-arginine biosynthesis (amino-acid biosynthesis) in Mycobacterium hiberniae.
